Base excision repair - Glarea lozoyensis
KEGG pathway glz03410
Organism: Glarea lozoyensis (Eukaryotes > Fungi > Ascomycetes > Leotiomycetes)
Genes are placed on KEGG's reference pathway by orthology. The organism may not use every step.
Class: Genetic Information Processing > Replication and repair

Genes:
- GLAREA_00763: DNA-glycosylase [K03660; EC 3.2.2.-, 4.2.99.18]
- GLAREA_00642: DNA-glycosylase [K10773; EC 3.2.2.-, 4.2.99.18]
- GLAREA_08583: Uracil-DNA glycosylase-like protein [K03648; EC 3.2.2.27]
- GLAREA_08425: Uracil-DNA glycosylase-like protein [K20813; EC 3.2.2.29]
- GLAREA_02092: Xylose isomerase-like protein [K10771; EC 3.1.11.2]
- GLAREA_08977: HAD-like protein [K08073; EC 3.1.3.32, 2.7.1.78]
- GLAREA_06089: Phospholipase D/nuclease [K10862; EC 3.1.4.-]
- GLAREA_06607: HIT-like protein [K10863; EC 3.6.1.70, 3.6.1.71, 3.6.1.72]
- GLAREA_11303: DNA/RNA polymerase [K02332; EC 2.7.7.7]
- GLAREA_06604: DNA/RNA polymerase [K02327; EC 2.7.7.7]
- GLAREA_07463: hypothetical protein [K02328]
- GLAREA_08206: hypothetical protein [K03504]
- GLAREA_01670: hypothetical protein [K03505]
- GLAREA_05061: DNA/RNA polymerase [K02324; EC 2.7.7.7]
- GLAREA_00544: hypothetical protein [K02325; EC 2.7.7.7]
- GLAREA_12307: Histone-fold containing protein [K02326; EC 2.7.7.7]
- GLAREA_07646: Histone-fold containing protein [K03506; EC 2.7.7.7]
- GLAREA_00332: DNA clamp [K04802]
- GLAREA_03648: DNA polymerase III clamp loader subunit, C-terminal [K10754]
